A KEGG organism pathway
Organism: Haloimpatiens sporogenes (Prokaryotes > Bacteria > Clostridia > Haloimpatiens)
Projected from a reference pathway through KEGG orthologs, so not all of it need apply to this organism.
Only part of this genome's gene assignments is listed here.

Reactions
- 3,4-Dihydroxyphenylethyleneglycol <=> 3,4-Dihydroxymandelaldehyde. 3,4-Dihydroxyphenylethyleneglycol + NAD+ <=> 3,4-Dihydroxymandelaldehyde + NADH + H+ (R04880, EC 1.1.1.1). Catalysed by acetaldehyde dehydrogenase / alcohol dehydrogenase: adhE (ACER0A_005860).

Name of this pathway: Tyrosine metabolism - Haloimpatiens sporogenes
KEGG pathway hspg00350
Class: Metabolism > Amino acid metabolism
